A KEGG organism pathway
Organism: Shewanella cyperi (Prokaryotes > Bacteria > other Gammaproteobacteria > Shewanella)
The steps and any description are KEGG's general ones. This genome's genes are matched to them by orthology.
Only part of this genome's gene assignments is listed here.

Reaction sequence 1:
1. 3-Phospho-D-glycerate <=> 3-Phosphonooxypyruvate. 3-Phospho-D-glycerate + NAD+ <=> 3-Phosphonooxypyruvate + NADH + H+ (R01513, EC 1.1.1.95). Catalysed by D-3-phosphoglycerate dehydrogenase / 2-oxoglutarate reductase: serA (JYB88_03120).
2. 3-Phosphonooxypyruvate <=> O-Phospho-L-serine. O-Phospho-L-serine + 2-Oxoglutarate <=> 3-Phosphonooxypyruvate + L-Glutamate (R04173, EC 2.6.1.52). Catalysed by phosphoserine aminotransferase: serC (JYB88_09015).
3. O-Phospho-L-serine => L-Serine. O-Phospho-L-serine + H2O <=> L-Serine + Orthophosphate (R00582, EC 3.1.3.3). Catalysed by phosphoserine phosphatase: serB (JYB88_04475).

Reaction sequence 2:
1. Glycine + Lipoylprotein <=> [Protein]-S8-aminomethyldihydrolipoyllysine + CO2 (R03425, EC 1.4.4.2). Catalysed by glycine cleavage system P protein (glycine dehydrogenase): gcvP (JYB88_03490).
2. [Protein]-S8-aminomethyldihydrolipoyllysine + Tetrahydrofolate <=> Dihydrolipoylprotein + 5,10-Methylenetetrahydrofolate + Ammonia (R04125, EC 2.1.2.10). Catalysed by glycine cleavage system T protein (aminomethyltransferase): gcvT (JYB88_03480).
3. Dihydrolipoylprotein => Lipoylprotein. Dihydrolipoylprotein + NAD+ <=> Lipoylprotein + NADH + H+ (R03815, EC 1.8.1.4). Catalysed by dihydrolipoyl dehydrogenase: lpdA (JYB88_16355).
4. From the substrate of step 2: Glycine + Tetrahydrofolate => Ammonia + 5,10-Methylenetetrahydrofolate. Glycine + Tetrahydrofolate + NAD+ <=> 5,10-Methylenetetrahydrofolate + Ammonia + CO2 + NADH + H+ (R01221, EC 1.4.1.27). Catalysed by glycine cleavage system P protein (glycine dehydrogenase): gcvP; dihydrolipoyl dehydrogenase: lpdA; glycine cleavage system T protein (aminomethyltransferase): gcvT; glycine cleavage system H protein: gcvH (JYB88_03485).

Reaction sequence 3 (genes listed for only part of it):
1. L-Aspartate => 4-Phospho-L-aspartate. ATP + L-Aspartate <=> ADP + 4-Phospho-L-aspartate (R00480, EC 2.7.2.4). Catalysed by bifunctional aspartokinase / homoserine dehydrogenase 1: thrA (JYB88_04100).
2. 4-Phospho-L-aspartate => L-Aspartate 4-semialdehyde. Reaction R02291.
3. L-Aspartate 4-semialdehyde <=> L-Homoserine. L-Homoserine + NAD+ <=> L-Aspartate 4-semialdehyde + NADH + H+ (R01773, EC 1.1.1.3). Catalysed by bifunctional aspartokinase / homoserine dehydrogenase 1: thrA. Alternatively: L-Homoserine + NADP+ <=> L-Aspartate 4-semialdehyde + NADPH + H+ (R01775, EC 1.1.1.3). Catalysed by bifunctional aspartokinase / homoserine dehydrogenase 1: thrA.
4. L-Homoserine => O-Phospho-L-homoserine. ATP + L-Homoserine <=> ADP + O-Phospho-L-homoserine (R01771, EC 2.7.1.39). Catalysed by homoserine kinase: thrB (JYB88_04105).
5. O-Phospho-L-homoserine => L-Threonine. O-Phospho-L-homoserine + H2O <=> L-Threonine + Orthophosphate (R01466, EC 4.2.3.1). Catalysed by threonine synthase: thrC (JYB88_04110).

Further reactions:
L-Threonine <=> Glycine. L-Threonine <=> Glycine + Acetaldehyde (R00751, EC 4.1.2.48). Catalysed by threonine aldolase: ltaE (JYB88_04860).
Glycine <=> L-Allothreonine. L-Allothreonine <=> Glycine + Acetaldehyde (R06171, EC 4.1.2.48). Catalysed by threonine aldolase: ltaE.
L-Threonine => L-2-Amino-3-oxobutanoic acid. L-Threonine + NAD+ <=> L-2-Amino-3-oxobutanoic acid + NADH + H+ (R01465, EC 1.1.1.103). Catalysed by threonine 3-dehydrogenase: tdh (JYB88_00495).
L-Serine => Phosphatidylserine. CDP-diacylglycerol + L-Serine <=> CMP + Phosphatidylserine (R01800, EC 2.7.8.8). Catalysed by CDP-diacylglycerol---serine O-phosphatidyltransferase: pssA (JYB88_08955); CDP-diacylglycerol---serine O-phosphatidyltransferase: pssA (JYB88_13330).
L-Serine => L-Tryptophan. L-Serine + Indoleglycerol phosphate <=> L-Tryptophan + D-Glyceraldehyde 3-phosphate + H2O (R02722, EC 4.2.1.20). Catalysed by tryptophan synthase alpha chain: trpA (JYB88_11040).
D-Glycerate <=> Hydroxypyruvate. D-Glycerate + NAD+ <=> Hydroxypyruvate + NADH + H+ (R01388, EC 1.1.1.29). Catalysed by glycerate dehydrogenase: JYB88_03280.
D-Glycerate => 2-Phospho-D-glycerate. D-Glycerate + ATP <=> 2-Phospho-D-glycerate + ADP (R08572, EC 2.7.1.165). Catalysed by glycerate 2-kinase: JYB88_06135.
2-Phospho-D-glycerate <=> 3-Phospho-D-glycerate (R01518, EC 5.4.2.12). Catalysed by 2,3-bisphosphoglycerate-independent phosphoglycerate mutase: JYB88_00235.

The pathway described above: Glycine, serine and threonine metabolism - Shewanella cyperi
KEGG pathway scyp00260
Class: Metabolism > Amino acid metabolism

Modules complete in this genome:
Serine biosynthesis, glycerate-3P => serine (M00020)
Glycine cleavage system (M00621)
